Organism: Candidozyma haemuli. Proteins placed by automatic annotation (unreviewed entries).

Sub-pathway: dimethylallyl diphosphate from isopentenyl diphosphate
Step 1 of 1: isopentenyl-diphosphate Delta-isomerase (EC 5.3.3.2). Genes: CXQ85_003065 (A0A2V1B1X7)
  isopentenyl diphosphate = dimethylallyl diphosphate [RHEA:23284]

Pathway: dimethylallyl diphosphate biosynthesis (isoprenoid biosynthesis) in Candidozyma haemuli.
